Pyruvate metabolism in Campylobacter upsaliensis RM3195
Subsystem of AGORA2 Campylobacter upsaliensis RM3195, a genome-scale metabolic model of Campylobacter upsaliensis RM3195, version 2.01. It holds 9 reactions and 14 genes.

1. Acetyl-CoA:carbon-dioxide ligase (ADP-forming), EC 6.4.1.2
   Acetyl-CoA + Carboxybiotin-carboxyl-carrier protein -> Holocarboxylase (biotin covalent bound to Lys residue of apoC) + Malonyl-CoA  (cytosol)
   Genes: CUP_RS06210 and CUP_RS03865

2. acetate kinase, EC 2.7.2.1
   Acetate + ATP <-> Acetyl phosphate + ADP  (cytosol)
   Genes: WP_004275374.1 or CUP_RS03480

3. phosphotransacetylase, EC 2.3.1.8
   Acetyl-CoA + phosphate <-> Acetyl phosphate + CoA  (cytosol)
   Genes: CUP_RS03485 or WP_004275376.1

4. (R)-Acetoin racemase
   (R)-Acetoin <-> (S)-Acetoin  (cytosol)
   Genes: WP_004275068.1 or CUP_RS01945

5. (S)-alpha-hydroxyglutarate dehydrogenase
   NAD+ + (S)-2-Hydroxyglutarate <-> 2-Oxoglutarate + H+ + NADH  (cytosol)
   Genes: WP_004275020.1

6. alcohol dehydrogenase (glycerol), EC 1.1.1.1
   D-Glyceraldehyde + H+ + NADH <-> Glycerol + NAD+  (cytosol)
   Genes: CUP_RS03365 or WP_004275900.1

7. Malic Enzyme (NADP), EC 1.1.1.40
   L-malate + NADP+ -> CO2 + NADPH + Pyruvate  (cytosol)
   Genes: CUP_RS07170

8. 4-hydroxy-2-oxohexanoate pyruvate-lyase (propanal-forming)
   Propanal + Pyruvate <-> 4-Hydroxy-2-oxohexanoate  (cytosol)
   Genes: CUP_RS04340

9. Pyruvate-flavodoxin oxidoreductase (EC 1.2.7.-), EC 1.2.7.1
   Acetyl-CoA + CO2 + Reduced ferredoxin <-> CoA + Oxidized ferredoxin + H+ + Pyruvate  (cytosol)
   Genes: CUP_RS03330